Organism: Ostreococcus lucimarinus
Source: MapMan bin assignment (Mercator4 X4, Ensembl Plants 39)

Genes assigned to this bin (2):
- OSTLU_29798 (predicted protein)
- OSTLU_93190 (predicted protein)

MapMan bin: RNA biosynthesis > DNA-dependent RNA polymerase (Pol) complexes > regulatory subunits > subunit 4
Identifier: 15.1.6.2
Parent bin: RNA biosynthesis > DNA-dependent RNA polymerase (Pol) complexes > regulatory subunits
